Pathway: IL-17 signaling pathway - Ovis aries (sheep)
KEGG pathway oas04657
Organism: Ovis aries (sheep) (Eukaryotes > Animals > Mammals > Artiodactyla)
Projected from a reference pathway through KEGG orthologs, so not all of it need apply to this organism.
Class: Organismal Systems > Immune system

The interleukin 17 (IL-17) family, a subset of cytokines consisting of IL-17A-F, plays crucial roles in both acute and chronic inflammatory responses. IL-17A, the hallmark cytokine of the newly defined T helper 17 (TH17) cell subset, has important roles in protecting the host against extracellular pathogens, but also promotes inflammatory pathology in autoimmune disease, whereas IL-17F is mainly involved in mucosal host defense mechanisms. IL-17E (IL-25) is an amplifier of Th2 immune responses. IL-17C has biological functions similar to those of IL-17A. The functions of IL-17B and IL-17D remain largely elusive. The IL-17 family signals via their correspondent receptors and activates downstream pathways that include NF-kappaB, MAPKs and C/EBPs to induce the expression of antimicrobial peptides, cytokines and chemokines. The receptor proximal adaptor Act1 (an NF-kappaB activator 1) is considered as the master mediator in IL-17A signaling. It is likely that Act1 is a common signal adaptor also shared by other members mediated signalings in this family.

Interactions and regulation (reference wiring, genes placed by orthology):
Key: -> activation, -| inhibition, => induced expression, =| repressed expression, --- binding, -+- dissociation, ..> indirect effect, -/- lost interaction, ... state change.
IL25 -> the complex of IL17RA + IL17RB
the complex of IL17RA + IL17RB -> TRADD; the complex of TRAF6 + TRAF3IP2
TRADD -> FADD
FADD -> CASP3/CASP8
the complex of TRAF6 + TRAF3IP2 -> NFKB1/RELA; FOS group (FOS, FOSB, JUN, JUND, FOSL1) (indirect effect)
FOS group => IL4; IL5; IL13; 101120186 [CCL17]/114117787 [CCL17]; 101119832 [CCL11]
NFKB1/RELA => IL4; IL5; IL13; 101120186 [CCL17]/114117787 [CCL17]; 101119832 [CCL11]
TRAF3IP2 -> IL17A; IL17RA
IL17A -> the complex of IL17RA + IL17RC
the complex of IL17RA + IL17RC -> MAPK1/MAPK3; GSK3B (indirect effect)
the complex of IL17RA + IL17RC --- TRAF3IP2
TRAF3IP2 -> the complex of TRAF5 + TRAF2
TRAF3IP2 -> TRAF6 (ubiquitination)
TRAF6 -> the complex of MAP3K7/114118284 [MAP3K7] + TAB3 + TAB2; CEBPB
TRAF6 -> MAPK13 group (MAPK13, MAPK14, MAPK12, MAPK11, MAPK8, MAPK10, MAPK9, MAPK1, MAPK3, MAPK6, MAPK4, MAPK7, MAPK15, 114109063 [MAPK4_6]) (indirect effect)
the complex of MAP3K7/114118284 [MAP3K7] + TAB3 + TAB2 -> the complex of IKBKB + CHUK + IKBKG (phosphorylation)
the complex of IKBKB + CHUK + IKBKG phosphorylates NFKBIA
MAPK13 group -> FOS group
FOS group => CXCL1/101104661 [CXCL1_2_3]/114108665 [CXCL1_2_3]; 101103238 [CXCL5_6]; CXCL8; CXCL10; 101120093 [CCL2]; CCL20; IL6; TNF; PTGS2; CSF3; CSF2; SBD2 group (SBD2, 114112118 [DEFB4], 121818081 [DEFB4], 121818084 [DEFB4]); MUC5AC/MUC5B; S100A7A/114113226 [S100A7]; S100A8; S100A9; LCN2; MMP1; 101118895 [MMP3]; MMP9; MMP13
CEBPB => CXCL1/101104661 [CXCL1_2_3]/114108665 [CXCL1_2_3]; 101103238 [CXCL5_6]; CXCL8; CXCL10; 101120093 [CCL2]; CCL20; IL6; TNF; PTGS2; CSF3; CSF2; SBD2 group; MUC5AC/MUC5B; S100A7A/114113226 [S100A7]; S100A8; S100A9; LCN2; MMP1; 101118895 [MMP3]; MMP9; MMP13
the complex of TRAF5 + TRAF2 -> ELAVL1
the complex of TRAF5 + TRAF2 -| SRSF1
GSK3B -| CEBPB (phosphorylation)
MAPK1/MAPK3 -| CEBPB (phosphorylation)
TRAF3 -| the complex of IL17RA + IL17RC
the complex of TNFAIP3 + ANAPC5 -| TRAF6
the complex of TNFAIP3 + ANAPC5 --- the complex of IL17RA + IL17RC
TBK1 -| TRAF3IP2 (phosphorylation)
NFKB1/RELA => CXCL1/101104661 [CXCL1_2_3]/114108665 [CXCL1_2_3]; 101103238 [CXCL5_6]; CXCL8; CXCL10; 101120093 [CCL2]; CCL20; IL6; TNF; PTGS2; CSF3; CSF2; SBD2 group; MUC5AC/MUC5B; S100A7A/114113226 [S100A7]; S100A8; S100A9; LCN2; MMP1; 101118895 [MMP3]; MMP9; MMP13
NFKB1/RELA -+- NFKBIA
IL17F -> the complex of IL17RA + IL17RC
TRAF4 -| TRAF3IP2
IKBKE -> TRAF3IP2 (phosphorylation)
USP25 -| TRAF6; the complex of TRAF5 + TRAF2
IL17C -> the complex of IL17RA + IL17RE
the complex of IL17RA + IL17RE -> the complex of TRAF6 + TRAF3IP2
the complex of TRAF6 + TRAF3IP2 -> NFKB1/RELA; FOS group (indirect effect)
FOS group => IL1B; IFNG
NFKB1/RELA => IL1B; IFNG
IL17B -> IL17RB
IL17RB -> the complex of TRAF6 + TRAF3IP2
the complex of TRAF6 + TRAF3IP2 -> NFKB1/RELA; FOS group (indirect effect)

Genes:
MMP1 (101120355): interstitial collagenase [K01388; EC 3.4.24.7]
101118895: stromelysin-1 [K01394; EC 3.4.24.17]
MMP9 (100192422): matrix metalloproteinase-9 [K01403; EC 3.4.24.35]
CASP3 (443031): caspase-3 isoform X1 [K02187; EC 3.4.22.56]
FADD (101116783): FAS-associated death domain protein [K02373]
NFKB1 (101108228): nuclear factor NF-kappa-B p105 subunit isoform X2 [K02580]
GSK3B (100169938): glycogen synthase kinase-3 beta [K03083; EC 2.7.11.26]
TNF (443540): tumor necrosis factor [K03156]
TRADD (101111042): tumor necrosis factor receptor type 1-associated DEATH domain protein [K03171]
TRAF2 (101105235): TNF receptor-associated factor 2 [K03173; EC 2.3.2.27]
TRAF3 (100036758): TNF receptor-associated factor 3 isoform X1 [K03174]
TRAF6 (101107132): TNF receptor-associated factor 6 isoform X2 [K03175; EC 2.3.2.27]
ANAPC5 (101102840): anaphase-promoting complex subunit 5 [K03352]
HSP90AA1 (100127209): heat shock protein HSP 90-alpha isoform X2 [K04079]
HSP90AB1 (101117797): heat shock protein HSP 90-beta [K04079]
MAPK1 (101115485): mitogen-activated protein kinase 1 isoform X2 [K04371; EC 2.7.11.24]
MAPK3 (101123008): mitogen-activated protein kinase 3 [K04371; EC 2.7.11.24]
FOS (443218): protein c-Fos [K04379]
CASP8 (101107334): caspase-8 isoform X1 [K04398; EC 3.4.22.61]
TAB2 (101122114): TGF-beta-activated kinase 1 and MAP3K7-binding protein 2 [K04404]
MAP3K7 (101108056): mitogen-activated protein kinase kinase kinase 7 isoform X4 [K04427; EC 2.7.11.25]
114118284: mitogen-activated protein kinase kinase kinase 7-like [K04427; EC 2.7.11.25]
MAPK8 (101116201): mitogen-activated protein kinase 8 isoform X1 [K04440; EC 2.7.11.24]
MAPK10 (101120665): mitogen-activated protein kinase 10 isoform X2 [K04440; EC 2.7.11.24]
MAPK9 (101120826): mitogen-activated protein kinase 9 isoform X1 [K04440; EC 2.7.11.24]
MAPK13 (100194428): mitogen-activated protein kinase 13 [K04441; EC 2.7.11.24]
MAPK14 (100217411): mitogen-activated protein kinase 14 [K04441; EC 2.7.11.24]
MAPK12 (101115956): mitogen-activated protein kinase 12 isoform X1 [K04441; EC 2.7.11.24]
MAPK11 (101116223): mitogen-activated protein kinase 11 isoform X2 [K04441; EC 2.7.11.24]
JUN (443219): transcription factor Jun [K04448]
JUND (443102): transcription factor JunD [K04449]
MAPK7 (101110073): mitogen-activated protein kinase 7 isoform X1 [K04464; EC 2.7.11.24]
CHUK (101111143): inhibitor of nuclear factor kappa-B kinase subunit alpha isoform X1 [K04467; EC 2.7.11.10]
FOSL1 (101111137): fos-like antigen 1 [K04502]
IL1B (443539): interleukin-1 beta precursor [K04519]
IFNG (443396): interferon gamma precursor [K04687]
NFKBIA (780520): NF-kappa-B inhibitor alpha [K04734]
RELA (101102191): transcription factor p65 [K04735]
IL17RA (101116821): interleukin-17 receptor A [K05164]
IL17RB (101105858): interleukin-17 receptor B isoform X2 [K05165]
IL17RC (101123416): interleukin-17 receptor C isoform X2 [K05166]
IL17RE (101123669): interleukin-17 receptor E isoform X1 [K05168]
IL6 (443406): interleukin-6 precursor [K05405]
TBK1 (101110830): serine/threonine-protein kinase TBK1 [K05410; EC 2.7.11.10]
CSF3 (443523): granulocyte colony-stimulating factor isoform X1 [K05423]
CSF2 (443400): granulocyte-macrophage colony-stimulating factor precursor [K05427]
IL5 (443350): interleukin-5 precursor [K05428]
IL4 (101122781): interleukin-4 precursor [K05430]
IL13 (664707): interleukin-13 precursor [K05435]
IL17A (101103931): interleukin-17A [K05489]
IL17B (101119984): interleukin-17B isoform X3 [K05490]
IL17C (101107039): interleukin-17C [K05491]
IL17D (114116619): interleukin-17D [K05492]
IL25 (100499506): interleukin-25 precursor [K05493]
IL17F (101104186): interleukin-17F [K05494]
101104661: growth-regulated protein homolog gamma isoform X1 [K05505]
114108665: growth-regulated alpha protein [K05505]
CXCL1 (443380): growth-regulated alpha protein precursor [K05505]
101103238: C-X-C motif chemokine 6 [K05506]
MAPK6 (101103324): mitogen-activated protein kinase 6 isoform X1 [K06855; EC 2.7.11.24]
MAPK4 (101112939): mitogen-activated protein kinase 4 [K06855; EC 2.7.11.24]
114109063: LOW QUALITY PROTEIN: mitogen-activated protein kinase 6-like [K06855; EC 2.7.11.24]
IKBKB (780484): inhibitor of nuclear factor kappa-B kinase subunit beta isoform X2 [K07209; EC 2.7.11.10]
IKBKG (101107332): NF-kappa-B essential modulator isoform X3 [K07210]
IKBKE (101116923): inhibitor of nuclear factor kappa-B kinase subunit epsilon isoform X1 [K07211; EC 2.7.11.10]
MMP13 (443113): matrix metalloproteinase-13 (collagenase 3) [K07994; EC 3.4.24.-]
FOSB (101117101): protein FosB [K09029]
HSP90B1 (101111703): endoplasmin isoform X2 [K09487]
TRAF4 (101107451): TNF receptor-associated factor 4 [K09848]
TRAF5 (101119408): TNF receptor-associated factor 5 isoform X1 [K09849]
CXCL8 (443418): interleukin-8 precursor [K10030]
CEBPB (443277): CCAAT/enhancer binding protein (C/EBP), beta [K10048]
USP25 (101116878): ubiquitin carboxyl-terminal hydrolase 25 isoform X17 [K11849; EC 3.4.19.12]
TNFAIP3 (101113156): tumor necrosis factor alpha-induced protein 3 isoform X2 [K11859; EC 3.4.19.12]
PTGS2 (443460): prostaglandin G/H synthase 2 precursor [K11987; EC 1.14.99.1]
CXCL10 (442997): C-X-C motif chemokine 10 precursor [K12671]
TAB3 (101119184): TGF-beta-activated kinase 1 and MAP3K7-binding protein 3 isoform X1 [K12793]
SRSF1 (101121021): serine/arginine-rich splicing factor 1 [K12890]
ELAVL1 (100307040): ELAV-like protein 1 [K13088]
MUC5AC (101105731): mucin-5 [K13908]
MUC5B (101118594): mucin-5 [K13908]
101120093: C-C motif chemokine 2 [K14624]
CCL20 (101104302): C-C motif chemokine 20 isoform X1 [K14625]
101119832: eotaxin [K16597]
MAPK15 (101112234): mitogen-activated protein kinase 15 isoform X3 [K19603; EC 2.7.11.24]
101120186: C-C motif chemokine 17 [K21083]
114117787: C-C motif chemokine 17-like [K21083]
SBD2 (100505451): beta-defensin 2 precursor [K21100]
114112118: beta-defensin 2 [K21100]
121818081: beta-defensin 1 [K21100]
121818084: beta-defensin 2 [K21100]
TRAF3IP2 (101109809): adaptor protein CIKS [K21124]
S100A7A (114113225): protein S100-A7 [K21126]
114113226: protein S100-A7 [K21126]
S100A8 (101104026): protein S100-A8 [K21127]
S100A9 (101122157): protein S100-A9 [K21128]
LCN2 (101121411): lipocalin 2 [K21129]
